Predicted complex DHDDS-IGFBP6-NUS1
Organism: Homo sapiens
Complex Portal accession: CPX-16791

Components:
1. IGFBP6 (Insulin-like growth factor-binding protein 6, UniProt P24592)
2. DHDDS (Dehydrodolichyl diphosphate synthase complex subunit DHDDS, UniProt Q86SQ9)
3. NUS1 (Dehydrodolichyl diphosphate synthase complex subunit NUS1, UniProt Q96E22)

hu.MAP: huMAP3_09887.1
Evidence: machine learning method evidence used in automatic assertion (ECO:0008004)